Organism: Acetomicrobium thermoterrenum DSM 13490. Proteins placed by automatic annotation (unreviewed entries).

Sub-pathway: UDP from UMP (UMPK route)
Step 1 of 1: UMP kinase (EC 2.7.4.22). Genes: pyrH (SAMN03080603_00420, A0A1H3E6H8)
  UMP + ATP = UDP + ADP [RHEA:24400]

Sub-pathway: CTP from UDP
Step 2 of 2: CTP synthase (glutamine hydrolyzing) (EC 6.3.4.2). Genes: pyrG (SAMN03080603_00522, A0A1H3EA27)
  UTP + L-glutamine + ATP + H2O = CTP + L-glutamate + ADP + phosphate + 2 H(+) [RHEA:26426]
  L-glutamine + H2O = L-glutamate + NH4(+) [RHEA:15889]
  UTP + NH4(+) + ATP = CTP + ADP + phosphate + 2 H(+) [RHEA:16597]

Pathway: CTP biosynthesis via de novo pathway (pyrimidine metabolism) in Acetomicrobium thermoterrenum DSM 13490.
